Carbohydrate-active enzymes of one genome, by CAZy family (locus or protein name [GenBank protein]).
Glycoside Hydrolases (GH) in 5 proteins; GlycosylTransferases (GT) in 5 proteins; Carbohydrate-Binding Modules (CBM) in 7 proteins

GH23 (1): KEA18_00210 [QUK93470.1]
GH23+CBM50+CBM50 (1): KEA18_03110 [QUK93075.1]
GH57 (2): KEA18_01775 [QUK93735.1]; KEA18_00760 [QUK93566.1]
GH63 (1): KEA18_04615 [QUK93339.1]
GT26 (1): KEA18_01410 [QUK93674.1]
GT28 (1): KEA18_02600 (MurG) [QUK93879.1]
GT51 (1): KEA18_03535 [QUK93146.1]
GT119 (2): KEA18_02480 (RodA) [QUK93861.1]; KEA18_01920 (FtsW) [QUK93761.1]
CBM50 (4): KEA18_03540 [QUK93935.1]; KEA18_00800 [QUK93574.1]; KEA18_00205 [QUK93469.1]; KEA18_01315 [QUK93659.1]
CBM50+CBM50 (2): KEA18_04295 [QUK93285.1]; KEA18_02195 [QUK93812.1]

This is Treponema pallidum MD16x.